Cholesterol biosynthesis in Plasmodiophora brassicae

Class: Steroid biosynthesis. Proteins placed by automatic annotation (unreviewed entries).

Member: diphosphomevalonate decarboxylase (EC 4.1.1.33). Genes: PBRA_007699 (A0A0G4IXA8)
  (R)-5-diphosphomevalonate + ATP = isopentenyl diphosphate + ADP + CO2 + phosphate [RHEA:23732]
